Glycerol degradation via glycerol kinase pathway in Rhodococcus xishaensis

Class: Polyol metabolism. Proteins placed by automatic annotation (unreviewed entries).

Sub-pathway: sn-glycerol 3-phosphate from glycerol
Step 1 of 1: glycerol kinase (EC 2.7.1.30). Genes: glpK (EGT50_00765, A0A438B2L0)
  glycerol + ATP = sn-glycerol 3-phosphate + ADP + H(+) [RHEA:21644]
